A KEGG organism pathway
Organism: Cellulophaga baltica NN016038 (Prokaryotes > Bacteria > Bacteroidota > Cellulophaga)
Genes are placed on KEGG's reference pathway by orthology. The organism may not use every step.

Reactions:
  5-Oxoproline => L-Glutamate. ATP + 5-Oxoproline + 2 H2O <=> ADP + Orthophosphate + L-Glutamate (R00251, EC 3.5.2.9). Catalysed by 5-oxoprolinase (ATP-hydrolysing) subunit A: M667_14920.
  NADPH + Glutathione disulfide => NADP+ + Glutathione. 2 Glutathione + NADP+ <=> Glutathione disulfide + NADPH + H+ (R00115, EC 1.8.1.7). Catalysed by glutathione reductase (NADPH): M667_06725.
  Glutathione => Glutathione disulfide. Hydrogen peroxide + 2 Glutathione <=> Glutathione disulfide + 2 H2O (R00274, EC 1.11.1.9). Catalysed by glutathione peroxidase: M667_14365.
  Glutathione => Cys-Gly + L-Glutamate. Glutathione + H2O <=> Cys-Gly + L-Glutamate (R00494, EC 3.4.19.13). Catalysed by gamma-glutamyltranspeptidase / glutathione hydrolase: M667_15500.
  Cys-Gly => Glycine + L-Cysteine. Cys-Gly + H2O <=> L-Cysteine + Glycine (R00899, EC 3.4.11.2, 3.4.13.-). Catalysed by aminopeptidase N: M667_15350; dipeptidase D: M667_10965, M667_16225.
  Glutathione + L-Amino acid => (5-L-Glutamyl)-L-amino acid + Cys-Gly. Glutathione + L-Amino acid <=> Cys-Gly + (5-L-Glutamyl)-L-amino acid (R01262, EC 2.3.2.2). Catalysed by gamma-glutamyltranspeptidase / glutathione hydrolase: M667_15500.
  R-S-Glutathione => R-S-Cysteinylglycine + L-Glutamate. R-S-Glutathione + H2O <=> R-S-Cysteinylglycine + L-Glutamate (R03916, EC 2.3.2.2). Catalysed by gamma-glutamyltranspeptidase / glutathione hydrolase: M667_15500.
  R-S-Cysteinylglycine => S-Substituted L-cysteine + Glycine. R-S-Cysteinylglycine + H2O <=> S-Substituted L-cysteine + Glycine (R04951, EC 3.4.11.2, 3.4.13.-). Catalysed by aminopeptidase N: M667_15350; dipeptidase D: M667_10965, M667_16225.
  NADP+ => NADPH. Isocitrate + NADP+ <=> 2-Oxoglutarate + CO2 + NADPH + H+ (R00267, EC 1.1.1.42). Catalysed by isocitrate dehydrogenase: M667_17830.
  NADP+ => NADPH. 6-Phospho-D-gluconate + NADP+ <=> D-Ribulose 5-phosphate + CO2 + NADPH + H+ (R01528, EC 1.1.1.44). Catalysed by 6-phosphogluconate dehydrogenase: M667_18130.
  NADP+ => NADPH. beta-D-Glucose 6-phosphate + NADP+ <=> D-Glucono-1,5-lactone 6-phosphate + NADPH + H+ (R02736, EC 1.1.1.363, 1.1.1.49). Catalysed by glucose-6-phosphate 1-dehydrogenase: M667_18125.
  Putrescine => Spermidine. S-Adenosylmethioninamine + Putrescine <=> 5'-Methylthioadenosine + Spermidine (R01920, EC 2.5.1.16). Catalysed by spermidine synthase: M667_11355.
  Cadaverine => Aminopropylcadaverine. S-Adenosylmethioninamine + Cadaverine <=> 5'-Methylthioadenosine + Aminopropylcadaverine (R08359, EC 2.5.1.16). Catalysed by spermidine synthase: M667_11355.

Name of this pathway: Glutathione metabolism - Cellulophaga baltica NN016038
KEGG pathway cbal00480
Class: Metabolism > Metabolism of other amino acids
